# Haspin
Organism: Mus musculus (translated from human by orthology)
Modification: phosphorylation

Substrates and sites (the sources may list a subunit or partner of the modifying enzyme):
1. H3c1; H3c8; H3c10; H3c11: Thr4 [PhosphoSite]
2. H3c2; H3c3; H3c4; H3c6; H3c7; H3c13; H3c14; H3c15: Thr4 [PhosphoSite]